Nitrate reduction (assimilation) in Sorangium cellulosum So ce56

Class: Nitrogen metabolism. Proteins placed by automatic annotation (unreviewed entries).

Other members. Genes: nirB2 (sce8494, A9FUS9), nirB1 (sce3488, A9GRN3)
